D-alanine biosynthesis in Streptomyces turgidiscabies Car8

Class: Amino-acid biosynthesis. Proteins placed by automatic annotation (unreviewed entries).

Sub-pathway: D-alanine from L-alanine
Step 1 of 1: alanine racemase (EC 5.1.1.1). Genes: alr (STRTUCAR8_06813, L7F7L6)
  L-alanine = D-alanine [RHEA:20249]
